Pathway: Alanine, aspartate and glutamate metabolism - Aquisalimonas sp. 2447
KEGG pathway nax00250
Organism: Aquisalimonas sp. 2447 (Prokaryotes > Bacteria > other Gammaproteobacteria > Aquisalimonas)
Genes are placed on KEGG's reference pathway by orthology. The organism may not use every step.
Class: Metabolism > Amino acid metabolism

## GABA (gamma-Aminobutyrate) shunt (module M00027, partly present)
1) L-Glutamate => 4-Aminobutanoate. Reaction R00261. No gene is listed for this step.
2) 4-Aminobutanoate <=> Succinate semialdehyde. 4-Aminobutanoate + 2-Oxoglutarate <=> Succinate semialdehyde + L-Glutamate (R01648, EC 2.6.1.19). Catalysed by 4-aminobutyrate aminotransferase: HC341_03465.
3) Succinate semialdehyde => Succinate. Succinate semialdehyde + NAD+ + H2O <=> Succinate + NADH + H+ (R00713, EC 1.2.1.16). Catalysed by succinate-semialdehyde dehydrogenase / glutarate-semialdehyde dehydrogenase: HC341_17235, HC341_03480. Alternatively: Succinate semialdehyde + NADP+ + H2O <=> Succinate + NADPH + H+ (R00714, EC 1.2.1.16, 1.2.1.79). Catalysed by succinate-semialdehyde dehydrogenase / glutarate-semialdehyde dehydrogenase: HC341_17235, HC341_03480.

## Further reactions
- L-Glutamate <=> Ammonia + 2-Oxoglutarate. L-Glutamate + NAD+ + H2O <=> 2-Oxoglutarate + Ammonia + NADH + H+ (R00243, EC 1.4.1.2, 1.4.1.3). Catalysed by glutamate dehydrogenase (NAD(P)+): HC341_03140; glutamate dehydrogenase: HC341_00250.
- L-Glutamate <=> Ammonia + 2-Oxoglutarate. L-Glutamate + NADP+ + H2O <=> 2-Oxoglutarate + Ammonia + NADPH + H+ (R00248, EC 1.4.1.13, 1.4.1.3). Catalysed by glutamate dehydrogenase (NAD(P)+): HC341_03140; glutamate synthase (NADPH) large chain: gltB (HC341_01005); glutamate synthase (NADPH) small chain: HC341_01000.
- L-Glutamine + 2-Oxoglutarate => L-Glutamate. 2 L-Glutamate + NADP+ <=> L-Glutamine + 2-Oxoglutarate + NADPH + H+ (R00114, EC 1.4.1.13). Catalysed by glutamate synthase (NADPH) large chain: gltB; glutamate synthase (NADPH) small chain: HC341_01000.
- L-Glutamate => L-Glutamine. ATP + L-Glutamate + Ammonia <=> ADP + Orthophosphate + L-Glutamine (R00253, EC 6.3.1.2). Catalysed by glutamine synthetase: glnA (HC341_00055), glnT (HC341_01885).
- L-Glutamine => Ammonia + L-Glutamate. L-Glutamine + H2O <=> L-Glutamate + Ammonia (R00256, EC 6.3.5.5). Catalysed by carbamoyl-phosphate synthase large subunit: carB (HC341_02865); carbamoyl-phosphate synthase small subunit: carA (HC341_02860).
- L-Glutamine => Carbamoyl phosphate. 2 ATP + L-Glutamine + HCO3- + H2O <=> 2 ADP + Orthophosphate + L-Glutamate + Carbamoyl phosphate (R00575, EC 6.3.5.5). Catalysed by carbamoyl-phosphate synthase large subunit: carB; carbamoyl-phosphate synthase small subunit: carA.
- L-Glutamine => D-Glucosamine 6-phosphate. L-Glutamine + D-Fructose 6-phosphate <=> L-Glutamate + D-Glucosamine 6-phosphate (R00768, EC 2.6.1.16). Catalysed by glutamine---fructose-6-phosphate transaminase (isomerizing): glmS (HC341_18620).
- L-Glutamine => 5-Phosphoribosylamine. 5-Phosphoribosylamine + Diphosphate + L-Glutamate <=> L-Glutamine + 5-Phospho-alpha-D-ribose 1-diphosphate + H2O (R01072, EC 2.4.2.14). Catalysed by amidophosphoribosyltransferase: purF (HC341_05450).
- (S)-1-Pyrroline-5-carboxylate <=> L-Glutamate. (S)-1-Pyrroline-5-carboxylate + NAD+ + 2 H2O <=> L-Glutamate + NADH + H+ (R00707, EC 1.2.1.88). Catalysed by RHH-type transcriptional regulator, proline utilization regulon repressor / proline dehydrogenase / delta 1-pyrroline-5-carboxylate dehydrogenase: putA (HC341_01510).
- (S)-1-Pyrroline-5-carboxylate <=> L-Glutamate. (S)-1-Pyrroline-5-carboxylate + NADP+ + 2 H2O <=> L-Glutamate + NADPH + H+ (R00708, EC 1.2.1.88). Catalysed by RHH-type transcriptional regulator, proline utilization regulon repressor / proline dehydrogenase / delta 1-pyrroline-5-carboxylate dehydrogenase: putA.
- L-Alanine <=> Pyruvate. L-Alanine + 2-Oxoglutarate <=> Pyruvate + L-Glutamate (R00258, EC 2.6.1.2). Catalysed by alanine-synthesizing transaminase: HC341_01555.
- L-Aspartate <=> Oxaloacetate. L-Aspartate + 2-Oxoglutarate <=> Oxaloacetate + L-Glutamate (R00355, EC 2.6.1.1). Catalysed by aspartate aminotransferase: HC341_03490, HC341_07095, HC341_07435.
- L-Aspartate => Oxaloacetate. L-Aspartate + H2O + Oxygen <=> Oxaloacetate + Ammonia + Hydrogen peroxide (R00357, EC 1.4.3.16). Catalysed by L-aspartate oxidase: nadB (HC341_09705).
- L-Aspartate <=> L-Asparagine. ATP + L-Aspartate + L-Glutamine + H2O <=> AMP + Diphosphate + L-Asparagine + L-Glutamate (R00578, EC 6.3.5.4). Catalysed by asparagine synthase (glutamine-hydrolysing): asnB (HC341_15990).
- L-Aspartate => N6-(1,2-Dicarboxyethyl)-AMP. GTP + IMP + L-Aspartate <=> GDP + Orthophosphate + N6-(1,2-Dicarboxyethyl)-AMP (R01135, EC 6.3.4.4). Catalysed by adenylosuccinate synthase: HC341_12855.
- N6-(1,2-Dicarboxyethyl)-AMP => Fumarate. N6-(1,2-Dicarboxyethyl)-AMP <=> Fumarate + AMP (R01083, EC 4.3.2.2). Catalysed by adenylosuccinate lyase: purB (HC341_09805).
- L-Aspartate => N-Carbamoyl-L-aspartate. Carbamoyl phosphate + L-Aspartate <=> Orthophosphate + N-Carbamoyl-L-aspartate (R01397, EC 2.1.3.2). Catalysed by aspartate carbamoyltransferase catalytic subunit: HC341_02510.
- L-Aspartate => N-(L-Arginino)succinate. ATP + L-Citrulline + L-Aspartate <=> AMP + Diphosphate + N-(L-Arginino)succinate (R01954, EC 6.3.4.5). Catalysed by argininosuccinate synthase: HC341_06755.
- N-(L-Arginino)succinate => Fumarate. N-(L-Arginino)succinate <=> Fumarate + L-Arginine (R01086, EC 4.3.2.1). Catalysed by argininosuccinate lyase: argH (HC341_00200).
